One subsystem of AGORA2 Anaerostipes caccae ERR171259, a genome-scale metabolic model of Anaerostipes caccae ERR171259, version 2.01: 12 reactions and 11 genes.

1. Hexosaminidase, EC 3.2.1.52
   N,N-diacetylchitobiose + H2O <-> 2 N-acetyl-D-glucosamine  (cytosol)
   Genes: ERR171259.contigs.RAST.CDS.2379
   MetaNetX MNXR5635

2. N-Acetylglucosamine Kinase, EC 2.7.1.59
   N-acetyl-D-glucosamine + ATP -> N-acetyl-D-glucosamine 6-phosphate(2-) + ADP + H+  (cytosol)
   Rhea 17420; KEGG R01201; MetaNetX MNXR95249

3. N-Acetylglucosamine-6-Phosphate Deacetylase, EC 3.5.1.25
   N-acetyl-D-glucosamine 6-phosphate(2-) + H2O -> Acetate + D-Glucosamine 6-phosphate  (cytosol)
   Genes: ERR171259.contigs.RAST.CDS.1577
   Rhea 22939; KEGG R02059; MetaNetX MNXR95528

4. Glucosamine-6-Phosphate Deaminase, EC 3.5.99.6
   D-Glucosamine 6-phosphate + H2O -> D-Fructose 6-phosphate + Ammonium  (cytosol)
   Genes: ERR171259.contigs.RAST.CDS.1012 or ERR171259.contigs.RAST.CDS.1499 or ERR171259.contigs.RAST.CDS.1576
   Rhea 12175; KEGG R00765; MetaNetX MNXR99905

5. Glutamine-Fructose-6-Phosphate Transaminase, EC 2.6.1.16
   D-Fructose 6-phosphate + L-glutamine -> D-Glucosamine 6-phosphate + L-glutamate  (cytosol)
   Genes: ERR171259.contigs.RAST.CDS.2399
   MetaNetX MNXR100107

6. N-acetylmannosamine 6-phosphate epimerase, EC 5.1.3.9
   N-acetyl-D-mannosamine 6-phosphate(2-) <-> N-acetyl-D-glucosamine 6-phosphate(2-)  (cytosol)
   Genes: ERR171259.contigs.RAST.CDS.1900
   MetaNetX MNXR81674

7. UDP-N-Acetylglucosamine Diphosphorylase, EC 2.7.7.23
   N-Acetyl-D-glucosamine 1-phosphate + H+ + UTP -> Diphosphate + UDP-N-acetyl-alpha-D-glucosamine(2-)  (cytosol)
   Genes: ERR171259.contigs.RAST.CDS.2159 and unknown gene
   MetaNetX MNXR105033

8. UDP-N-acetylglucosamine 2-epimerase, EC 5.1.3.14
   UDP-N-acetyl-alpha-D-glucosamine(2-) <-> UDP-N-acetyl-D-mannosamine  (cytosol)
   MetaNetX MNXR55976

9. beta-1,4-N-acetylmannosaminyltransferase, EC 2.4.1.187
   UDP-N-acetyl-D-mannosamine + Undecaprenyl diphospho N-acetyl-glucosamine <-> N-Acetyl-beta-D-mannosaminyl-1,4-N-acetyl-D- glucosaminyldiphosphoundecaprenol + H+ + UDP  (cytosol)
   MetaNetX MNXR71097

10. UDP-N-Acetylglucosamine 4-Epimerase, EC 5.1.3.7
   UDP-N-acetyl-alpha-D-glucosamine(2-) <-> UDP-N-acetyl-D-galactosamine(2-)  (cytosol)
   Genes: ERR171259.contigs.RAST.CDS.2446
   MetaNetX MNXR55978

11. UDP-N-acetylglucosamine 1-carboxyvinyltransferase (EC 2.5.1.7)
   Phosphoenolpyruvate + UDP-N-acetyl-alpha-D-glucosamine(2-) <-> phosphate + UDP-N-acetyl-3-O-(1-carboxyvinyl)-D-glucosamine  (cytosol)
   Genes: ERR171259.contigs.RAST.CDS.852
   MetaNetX MNXR55980

12. UDPgalactopyranose mutase, EC 5.4.99.9
   UDP-D-galactose(2-) -> UDP-D-galacto-1,4-furanose  (cytosol)
   Genes: ERR171259.contigs.RAST.CDS.293
   MetaNetX MNXR55999

Subsystem: Aminosugar metabolism